Ca-dependent events

Organism: Saccharomyces cerevisiae
Source: Reactome R-SCE-111996

Inferred computationally, by protein orthology, from the curated human pathway; names of forms and residue numbers follow that pathway's proteins.

References, PMID: 18083096, 16076488, 11162741, 17697045

Parent pathway: PLC beta mediated events
Sub-pathways:
- CaM pathway
- phospho-PLA2 pathway

Participating genes (sub-pathways included) (8): BCY1, PLB1, PLB2, PLB3, SPO1, TPK1, TPK2, TPK3